One subsystem of AGORA2 Enterococcus faecalis ERR2221228, a genome-scale metabolic model of Enterococcus faecalis ERR2221228, version 2.01: 4 reactions and 4 genes.

- L-cysteinylglycine + H2O -> L-cysteine + Glycine in the cytosol. Alanyl Aminopeptidase (Cys-Gly) (EC 3.4.11.1, 3.4.11.2, 3.4.11.23, 3.4.13.-, 3.4.13.18), encoded by ERR2221228.contigs.RAST.CDS.2120 or ERR2221228.contigs.RAST.CDS.394.
- ATP + L-cysteine + L-glutamate -> ADP + gamma-L-Glutamyl-L-cysteine + H+ + phosphate in the cytosol. Gamma-Glutamylcysteine Synthetase (EC 6.3.2.2), encoded by ERR2221228.contigs.RAST.CDS.1237.
- ATP + gamma-L-Glutamyl-L-cysteine + Glycine -> ADP + Reduced glutathione + H+ + phosphate in the cytosol. Glutathione Synthetase (EC 6.3.2.3), encoded by ERR2221228.contigs.RAST.CDS.1237.
- 2 Reduced glutathione + NADP+ <-> Oxidized glutathione + H+ + NADPH in the cytosol. glutathione disulfide reductase (EC 1.8.1.7), encoded by ERR2221228.contigs.RAST.CDS.107.

Genes: ERR2221228.contigs.RAST.CDS.2120, ERR2221228.contigs.RAST.CDS.394, ERR2221228.contigs.RAST.CDS.1237, ERR2221228.contigs.RAST.CDS.107

Subsystem: Glutathione metabolism